EMBL GEMs Sphingobium chlorophenolicum L 1: Reactions with no subsystem
Organism: Sphingobium chlorophenolicum L 1
19 reactions and 16 genes.

- NAD+ + 1-Propanol ⇌ H+ + NADH + Propanal in the cytosol. Alcohol dehydrogenase (propanol) (EC 1.1.1.202), encoded by WP_013848898.1 or WP_013849822.1.
- Arsenate + Reduced thioredoxin → Arsenite + H2O + Oxidized thioredoxin in the cytosol. Arsenate reductase (thioredoxin) (EC 1.20.4.4), encoded by WP_013849892.1.
- (S)-3-Hydroxydodecanoyl-CoA ⇌ H2O + Trans Dodec 2 enoyl CoA in the cytosol. 3 hydroxyacyl CoA dehydratase  3 hydroxydodecanoyl CoA, encoded by WP_013846555.1 or WP_013849736.1.
- Glutaredoxin (oxidized) + 2 Reduced glutathione → Glutaredoxin (reduced) + Oxidized glutathione in the cytosol. Glutaredoxin reductase (EC 1.8.4.2), encoded by WP_013847457.1 or WP_013848718.1.
- 2 Reduced glutathione + S-Sulfo-L-cysteine ⇌ L-Cysteine + Oxidized glutathione + H+ + Sulfite in the cytosol. SCYSSL, no gene assigned.
- 0.000215957 10-Formyltetrahydrofolate + 0.497466 L-Alanine + 0.000215957 S-Adenosyl-L-methionine + 0.286451 L-Arginine + 0.233442 L-Asparagine + 0.233442 L-Aspartate + 52.4155 ATP + 0.00504062 Calcium + 0.00504062 Chloride + 0.000557809 CoA + 9.68419e-05 Co2+ + 0.129292 CTP + 0.000686609 Cu2+ + 0.0886878 L-Cysteine + 0.0253397 DATP + 0.0261638 DCTP + 0.0261638 DGTP + 0.0253397 DTTP + 0.000215957 FAD + 0.00650293 Fe2+ + 0.00756142 Fe3+ + 0.254849 L-Glutamine + 0.254849 L-Glutamate + 0.59329 Glycine + 0.208303 GTP + 47.0666 H2O + 0.0917461 L-Histidine + 0.281354 L-Isoleucine + 0.189029 Potassium + 0.436303 L-Leucine + 0.332324 L-Lysine + 0.148832 L-Methionine + 0.00840103 Magnesium + 0.000215957 5,10-Methylenetetrahydrofolate + 0.000669178 Mn2+ + 9.68419e-05 Menaquinol 8 + 0.00177318 NAD+ + 0.000432883 NADP+ + 0.179414 L-Phenylalanine + 0.214074 L-Proline + 0.000215957 Pyridoxal 5'-phosphate + 0.000215957 Riboflavin + 0.208977 L-Serine + 0.004201 Sulfate + 0.000215957 5,6,7,8-Tetrahydrofolate + 0.000215957 Thiamine diphosphate + 0.245675 L-Threonine + 0.0550478 L-Tryptophan + 0.133541 L-Tyrosine + 0.0968419 Undecaprenyl-diphospho-N-acetylmuramoyl-(N-acetylglucosamine)-L-ala-D-glu-meso-2,6-diaminopimeloyl-D-ala-D-ala + 0.139553 UTP + 0.409798 L-Valine + 0.000330231 Zinc → 52.2462 ADP + 52.2462 H+ + 52.242 Phosphate + 0.749462 Diphosphate in the cytosol. Biomass reaction, no gene assigned.
- Acetoacetyl-CoA + H+ + NADH ⇌ NAD+ + S 3 Hydroxybutyryl CoA in the cytosol. 3 hydroxyacyl CoA dehydrogenase  acetoacetyl CoA, encoded by WP_013847966.1.
- S 3 Hydroxybutyryl CoA ⇌ Crotonoyl-CoA + H2O in the cytosol. 3 hydroxyacyl CoA dehydratase  3 hydroxybutanoyl CoA, encoded by WP_013846555.1 or WP_013849736.1.
- 4-Hydroxy-2-oxopentanoate → Acetaldehyde + Pyruvate in the cytosol. HOPNTAL3 (EC 4.1.3.39), encoded by WP_013849314.1.
- 5-Formamido-1-(5-phospho-D-ribosyl)imidazole-4-carboxamide → H2O + IMP in the cytosol. IMP cyclohydrolase (EC 3.5.4.10), encoded by WP_013848217.1.
- 3-Oxohexanoyl-CoA + CoA → Acetyl-CoA + Butanoyl-CoA in the cytosol. 3-ketoacyl-CoA thiolase (EC 2.3.1.9), encoded by WP_013848056.1 or WP_013849327.1 or WP_013849840.1.
- Acetoacetyl-CoA + Acetyl-CoA + H2O → CoA + H+ + Hydroxymethylglutaryl CoA in the cytosol. Hydroxymethylglutaryl CoA synthase (ir) (EC 2.3.3.10), encoded by WP_013849637.1.
- 3-Oxooctanoyl-CoA + CoA → Acetyl-CoA + Hexanoyl-CoA (n-C6:0CoA) in the cytosol. 3-ketoacyl-CoA thiolase (EC 2.3.1.9), encoded by WP_013848056.1 or WP_013849840.1.
- 3-Oxodecanoyl-CoA + CoA → Acetyl-CoA + Octanoyl-CoA (n-C8:0CoA) in the cytosol. 3-ketoacyl-CoA thiolase (EC 2.3.1.9), encoded by WP_013848056.1 or WP_013849840.1.
- 3-Oxododecanoyl-CoA + CoA → Acetyl-CoA + Decanoyl-CoA (n-C10:0CoA) in the cytosol. 3-ketoacyl-CoA thiolase (EC 2.3.1.9), encoded by WP_013848056.1 or WP_013849840.1.
- 3-Oxotetradecanoyl-CoA + CoA → Acetyl-CoA + Dodecanoyl-CoA (n-C12:0CoA) in the cytosol. 3-ketoacyl-CoA thiolase (EC 2.3.1.9), encoded by WP_013848056.1 or WP_013849840.1.
- 3-Oxohexadecanoyl-CoA + CoA → Acetyl-CoA + Tetradecanoyl-CoA (n-C14:0CoA) in the cytosol. 3-ketoacyl-CoA thiolase (EC 2.3.1.9), encoded by WP_013848056.1 or WP_013849840.1.
- 3-Phospho-D-glyceroyl phosphate + ADP ⇌ 3-Phospho-D-glycerate + ATP in the cytosol. Phosphoglycerate kinase, encoded by WP_013847146.1.
- L-Glutamate + N-Succinyl-2-L-amino-6-oxoheptanedioate → 2-Oxoglutarate + N-Succinyl-LL-2,6-diaminoheptanedioate in the cytosol. Succinyldiaminopimelate transaminase (EC 2.6.1.17), encoded by WP_013848543.1.

Genes: WP_013848898.1, WP_013849822.1, WP_013849892.1, WP_013846555.1, WP_013849736.1, WP_013847457.1, WP_013848718.1, WP_013847966.1, WP_013849637.1, WP_013849314.1, WP_013848217.1, WP_013848056.1, WP_013849327.1, WP_013849840.1, WP_013847146.1, WP_013848543.1